Organism: Gemmobacter megaterium. Proteins placed by automatic annotation (unreviewed entries).

Sub-pathway: L-glutamate from L-proline
Step 2 of 2: L-glutamate gamma-semialdehyde dehydrogenase (EC 1.2.1.88); proline dehydrogenase (EC 1.5.5.2). Genes: SAMN05421774_101233 (A0A1N7K5N7)
  L-glutamate 5-semialdehyde + NAD(+) + H2O = L-glutamate + NADH + 2 H(+) [RHEA:30235]
  L-proline + a quinone = (S)-1-pyrroline-5-carboxylate + a quinol + H(+) [RHEA:23784]

Pathway: L-proline degradation into L-glutamate (amino-acid degradation) in Gemmobacter megaterium.
